One subsystem of EMBL GEMs Paenibacillus algorifonticola XJ259, a genome-scale metabolic model of Paenibacillus algorifonticola XJ259: 8 reactions and 14 genes.
The model file names no subsystems; reactions are grouped by the subsystem or pathway that their identifiers have in BiGG, VMH, KEGG or MetaCyc, so a group may be only a fragment of its pathway.

- L-Alanine ⇌ D-Alanine in the cytosol. Alanine racemase (EC 5.1.1.1), encoded by WP_046233826.1.
- D-Alanine + FAD + H2O → FADH2 + Ammonium + Pyruvate in the cytosol. D-Amino acid dehydrogenase (EC 1.4.99.1), encoded by WP_046233476.1.
- 2-Oxoglutarate + L-Alanine ⇌ L-Glutamate + Pyruvate in the cytosol. L-alanine transaminase (EC 2.6.1.2), encoded by WP_046230507.1 or WP_046233089.1 or WP_046233120.1.
- 2-Oxoglutarate + L-Aspartate ⇌ L-Glutamate + Oxaloacetate in the cytosol. Aspartate transaminase (EC 2.6.1.1), encoded by WP_046229119.1 or WP_046230433.1 or WP_046233120.1 or WP_046234629.1 or WP_052737228.1 or WP_082111100.1.
- L-Asparagine + H2O → L-Aspartate + Ammonium in the periplasm. L-asparaginase (EC 3.5.1.38), encoded by WP_046234465.1.
- L-Asparagine + H2O → L-Aspartate + Ammonium in the cytosol. L-asparaginase (EC 3.5.1.38), encoded by WP_046234465.1 or WP_074904921.1.
- L-Aspartate + ATP + L-Glutamine + H2O → AMP + L-Asparagine + L-Glutamate + H+ + Diphosphate in the cytosol. Asparagine synthase (glutamine-hydrolysing) (EC 6.3.5.4), encoded by WP_046229412.1.
- L-Aspartate → Fumarate + Ammonium in the cytosol. L-aspartase (EC 4.3.1.1), encoded by WP_046232699.1.

Genes: WP_046233826.1, WP_046230507.1, WP_046233089.1, WP_046233120.1, WP_046234465.1, WP_074904921.1, WP_046229412.1, WP_046232699.1, WP_046229119.1, WP_046230433.1, WP_046234629.1, WP_052737228.1, WP_082111100.1, WP_046233476.1

Subsystem: Alanine and Aspartate Metabolism